L-threonine degradation via propanoate pathway in Centipeda artemidis F0399

Class: Amino-acid degradation. Proteins placed by automatic annotation (unreviewed entries).

Sub-pathway: propanoate from L-threonine
Step 1 of 4: threonine ammonia-lyase (EC 4.3.1.19). Genes: ilvA (HMPREF9555_00426, E7N0D0)
  L-threonine = 2-oxobutanoate + NH4(+) [RHEA:22108]
